Organism: Oryza alta
Source: MapMan bin assignment (PLAZA 5.0)

Genes assigned to this bin (4):
GWHGAZTO016313, GWHGAZTO037416, GWHGAZTO068041, GWHGAZTO086262

MapMan bin: Lipid metabolism > glycerolipid biosynthesis > phosphatidylethanolamine > CDP-ethanolamine pathway > aminoalcohol phosphotransferase
Identifier: 5.2.4.1.4
Parent bin: Lipid metabolism > glycerolipid biosynthesis > phosphatidylethanolamine > CDP-ethanolamine pathway
